Organism: Arabidopsis thaliana
Source: MapMan bin assignment (Mercator4 X4, Ensembl Plants 39)

Genes assigned to this bin (2):
- SGT (UDP-Glycosyltransferase superfamily protein)
- UGT80B1 (UDP-Glycosyltransferase superfamily protein)

MapMan bin: Lipid metabolism > phytosterols > phytosterol conjugation > phytosterol glycosylation > UDP-glucose:sterol glucosyltransferase
Identifier: 5.5.2.4.1
Parent bin: Lipid metabolism > phytosterols > phytosterol conjugation > phytosterol glycosylation
